Adherens junction - Rissa tridactyla (black-legged kittiwake)
KEGG pathway rtd04520
Organism: Rissa tridactyla (black-legged kittiwake) (Eukaryotes > Animals > Birds > other Neoaves)
Genes are placed on KEGG's reference pathway by orthology. The organism may not use every step.
Class: Cellular Processes > Cellular community - eukaryotes

Cell-cell adherens junctions (AJs), the most common type of intercellular adhesions, are important for maintaining tissue architecture and cell polarity and can limit cell movement and proliferation. At AJs, E-cadherin serves as an essential cell adhesion molecules (CAMs). The cytoplasmic tail binds beta-catenin, which in turn binds alpha-catenin. Alpha-catenin is associated with F-actin bundles directly and indirectly. The integrity of the cadherin-catenin complex is negatively regulated by phosphorylation of beta-catenin by receptor tyrosine kinases (RTKs) and cytoplasmic tyrosine kinases (Fer, Fyn, Yes, and Src), which leads to dissociation of the cadherin-catenin complex. Integrity of this complex is positively regulated by beta -catenin phosphorylation by casein kinase II, and dephosphorylation by protein tyrosine phosphatases. Changes in the phosphorylation state of beta-catenin affect cell-cell adhesion, cell migration and the level of signaling beta-catenin. Wnt signaling acts as a positive regulator of beta-catenin by inhibiting beta-catenin degradation, which stabilizes beta-catenin, and causes its accumulation. Cadherin may acts as a negative regulator of signaling beta-catenin as it binds beta-catenin at the cell surface and thereby sequesters it from the nucleus. Nectins also function as CAMs at AJs, but are more highly concentrated at AJs than E-cadherin. Nectins transduce signals through Cdc42 and Rac, which reorganize the actin cytoskeleton, regulate the formation of AJs, and strengthen cell-cell adhesion.

Interactions and regulation (reference wiring, genes placed by orthology)
* Key: -> activation, -| inhibition, => induced expression, =| repressed expression, --- binding, -+- dissociation, ..> indirect effect, -/- lost interaction, ... state change.
* NECTIN3/NECTIN4/128918636 [NECTIN1] --- NECTIN3/NECTIN4/128918636 [NECTIN1]
* NECTIN3/NECTIN4/128918636 [NECTIN1] -> PARD3
* NECTIN3/NECTIN4/128918636 [NECTIN1] ..> SRC
* SRC -> FARP2 (phosphorylation)
* SRC ..> RAC1/RAC2/RAC3
* FARP2 -> CDC42
* CDC42 -> WASL; WAS; IQGAP1
* CDC42 ..> RAC1/RAC2/RAC3
* WASL -> ACTB/ACTG1/128915049 [ACTB_G1]
* ACTB/ACTG1/128915049 [ACTB_G1] --- ACTN4/ACTN1; VCL; TJP1; CTNNA2/CTNNA3/CTNNA1
* ACTN4/ACTN1 --- LMO7; SSX2IP
* LMO7 --- AFDN
* AFDN --- NECTIN3/NECTIN4/128918636 [NECTIN1]
* AFDN -> ACTB/ACTG1/128915049 [ACTB_G1]
* SSX2IP --- AFDN
* CTNNA2/CTNNA3/CTNNA1 --- ACTN4/ACTN1; VCL; CTNNB1
* VCL --- SORBS1
* SORBS1 --- AFDN
* WAS -> ACTB/ACTG1/128915049 [ACTB_G1]
* IQGAP1 -> ACTB/ACTG1/128915049 [ACTB_G1]
* RAC1/RAC2/RAC3 -> IQGAP1; the complex of WASF2 group (WASF2, WASF1, WASF3, 128915045 [WASF3]) + BAIAP2
* the complex of WASF2 group + BAIAP2 -> ACTB/ACTG1/128915049 [ACTB_G1]
* CTNND1 -> RAC1 group (RAC1, CDC42, RAC2, RAC3)
* RAC1 group -| IQGAP1
* ACP1 -> CTNNB1 (dephosphorylation)
* PTPRM -> CTNNB1; CTNND1 (dephosphorylation)
* 128908666 [CDH1] --- 128908666 [CDH1]; CTNNB1
* CSNK2A2/CSNK2A1 -> CTNNB1 (phosphorylation)
* RHOA -> ACTB/ACTG1/128915049 [ACTB_G1]
* PTPRB -> CTNNB1 (dephosphorylation)
* PTPRF -> CTNNB1 (dephosphorylation)
* PTPN1 -> CTNNB1 (dephosphorylation)
* PTPN6 -> CTNND1 (dephosphorylation)
* PTPRJ -> CTNND1 (dephosphorylation)
* CTNND1 -| RHOA
* TCF7 group (TCF7, TCF7L1, TCF7L2, LEF1) --- CTNNB1
* IGF1R -| CTNNB1 (phosphorylation)
* CTNNB1 -> CTNNB1
* 128908666 [CDH1] -+- 128908666 [CDH1]; CTNNB1
* IQGAP1 -| CTNNB1
* SRC -| CTNNB1 (phosphorylation)
* YES1 -| CTNND1 (phosphorylation)
* YES1 -> FYN; FER/128901961 [FER] (phosphorylation)
* FER/128901961 [FER] -| CTNNB1; CTNND1 (phosphorylation)
* FYN -| CTNNB1; CTNND1 (phosphorylation)
* CTNNA2/CTNNA3/CTNNA1 -+- CTNNB1; ACTB/ACTG1/128915049 [ACTB_G1]
* CTNNA2/CTNNA3/CTNNA1 --- TJP1; AFDN
* ACTB/ACTG1/128915049 [ACTB_G1] --- AFDN
* CDH5 --- CDH5
* CDH5 --- CTNNB1
* CTNNB1 --- CCM2
* CCM2 --- PDCD10; SMURF1/SMURF2
* SMURF1/SMURF2 -| RHOA (ubiquitination)
* RHOA -> ROCK1/ROCK2
* ROCK1/ROCK2 -> MYL2 group (MYL2, MYL7, MYL9, MYL10, MYL12B, 128905677 [MYL12]) (phosphorylation)
* MET -| CTNND1; CTNNB1 (phosphorylation)
* EGFR/ERBB2 -| CTNND1; CTNNB1 (phosphorylation)
* EGFR/ERBB2 ..> MAPK1
* MAPK1 ..> SNAI2
* FGFR1 ..> SNAI1
* TGFBR2/TGFBR1/128912523 [TGFBR2] ..> SNAI1; SMAD3
* HEG1 --- KRIT1
* KRIT1 --- CCM2; RAP1A/RAP1B
* RAP1A/RAP1B --- RADIL
* ARHGAP29 -| RHOA
* MAP3K7 -> NLK (phosphorylation)

Genes
* CTNNB1 (128905175): catenin beta-1 isoform X1 [K02105]
* TCF7 (128915932): transcription factor 7 isoform X1 [K02620]
* CSNK2A2 (128908402): casein kinase II subunit alpha' isoform X1 [K03097; EC 2.7.11.1]
* CSNK2A1 (128916528): casein kinase II subunit alpha [K03097; EC 2.7.11.1]
* PARD3 (128905400): partitioning defective 3 homolog isoform X1 [K04237]
* RAP1A (128900238): Ras-related protein Rap-1A [K04353]
* EGFR (128904866): epidermal growth factor receptor isoform X1 [K04361; EC 2.7.10.1]
* FGFR1 (128900067): fibroblast growth factor receptor 1 isoform X1 [K04362; EC 2.7.10.1]
* MAPK1 (128917291): mitogen-activated protein kinase 1 [K04371; EC 2.7.11.24]
* TGFBR2 (128905385): TGF-beta receptor type-2 [K04388; EC 2.7.11.30]
* 128912523: TGF-beta receptor type-2-like [K04388; EC 2.7.11.30]
* RAC1 (128914401): ras-related C3 botulinum toxin substrate 1 [K04392]
* CDC42 (128918259): cell division control protein 42 homolog [K04393]
* MAP3K7 (128906684): mitogen-activated protein kinase kinase kinase 7 isoform X1 [K04427; EC 2.7.11.25]
* NLK (128912570): serine/threonine-protein kinase NLK isoform X1 [K04468; EC 2.7.11.24]
* TCF7L1 (128919648): LOW QUALITY PROTEIN: transcription factor 7-like 1 [K04490]
* TCF7L2 (128911762): transcription factor 7-like 2 isoform X1 [K04491]
* LEF1 (128910491): lymphoid enhancer-binding factor 1 isoform X1 [K04492]
* EP300 (128905360): histone acetyltransferase p300 [K04498; EC 2.3.1.48]
* CREBBP (128914368): CREB-binding protein isoform X1 [K04498; EC 2.3.1.48]
* RHOA (128915830): transforming protein RhoA [K04513]
* ROCK1 (128904857): rho-associated protein kinase 1 isoform X1 [K04514; EC 2.7.11.39]
* INSR (128900503): insulin receptor isoform X1 [K04527; EC 2.7.10.1]
* TGFBR1 (128905077): TGF-beta receptor type-1 isoform X1 [K04674; EC 2.7.11.30]
* SMURF1 (128913674): E3 ubiquitin-protein ligase SMURF1 isoform X1 [K04678; EC 2.3.2.26]
* SMURF2 (128917815): E3 ubiquitin-protein ligase SMURF2 isoform X1 [K04678; EC 2.3.2.26]
* ERBB2 (128919329): receptor tyrosine-protein kinase erbB-2 [K05083; EC 2.7.10.1]
* IGF1R (128915086): insulin-like growth factor 1 receptor isoform X1 [K05087; EC 2.7.10.1]
* MET (128911820): hepatocyte growth factor receptor [K05099; EC 2.7.10.1]
* BAIAP2 (128917946): BAI1-associated protein 2 [K05627]
* 128908666: cadherin 1, type 1, E-cadherin [K05689]
* CTNND1 (128908088): catenin (cadherin-associated protein), delta 1 [K05690]
* CTNNA2 (128910217): catenin alpha [K05691]
* CTNNA3 (128910801): catenin alpha [K05691]
* CTNNA1 (128916272): catenin alpha [K05691]
* ACTB (128913829): actin, cytoplasmic 1 [K05692]
* 128915049: actin, cytoplasmic type 5 isoform X1 [K05692]
* ACTG1 (128917918): actin, cytoplasmic 2 isoform X1 [K05692]
* PTPRM (128905348): receptor-type tyrosine-protein phosphatase mu isoform X1 [K05693; EC 3.1.3.48]
* PTPRB (128914194): receptor-type tyrosine-protein phosphatase beta isoform X1 [K05694; EC 3.1.3.48]
* PTPRF (128913313): receptor-type tyrosine-protein phosphatase F isoform X1 [K05695; EC 3.1.3.48]
* PTPN1 (128916521): tyrosine-protein phosphatase non-receptor type 1 isoform X1 [K05696; EC 3.1.3.48]
* PTPN6 (128904218): tyrosine-protein phosphatase non-receptor type 6 [K05697; EC 3.1.3.48]
* PTPRJ (128908696): receptor-type tyrosine-protein phosphatase eta [K05698; EC 3.1.3.48]
* ACTN4 (128903901): LOW QUALITY PROTEIN: alpha-actinin-4 [K05699]
* ACTN1 (128908492): alpha-actinin-1 isoform X1 [K05699]
* VCL (128911663): vinculin isoform X1 [K05700]
* TJP1 (128914758): tight junction protein 1 [K05701]
* AFDN (128906767): afadin [K05702]
* FYN (128906782): tyrosine-protein kinase Fyn isoform X1 [K05703; EC 2.7.10.2]
* SRC (128916657): proto-oncogene tyrosine-protein kinase Src [K05704; EC 2.7.10.2]
* YES1 (128905420): tyrosine-protein kinase Yes [K05705; EC 2.7.10.2]
* SNAI2 (128904804): snail 2 [K05706]
* SNAI1 (128916546): snail 1 [K05707]
* WAS (128903157): actin nucleation-promoting factor WAS [K05747]
* WASF2 (128918872): WAS protein family, member 2 [K05748]
* WASF1 (128906853): WAS protein family, member 1 [K05753]
* 128918636: poliovirus receptor-related protein 1 [K06081]
* FARP2 (128911333): FERM, RhoGEF and pleckstrin domain protein 2 [K06082]
* WASF3 (128906679): WAS protein family, member 3 [K06083]
* 128915045: WAS protein family, member 3 [K06083]
* LMO7 (128912693): LIM domain only protein 7 isoform X1 [K06084]
* SSX2IP (128914039): synovial sarcoma, X breakpoint 2 interacting protein [K06085]
* SORBS1 (128910950): sorbin and SH3 domain containing protein 1 [K06086]
* CDH5 (128909061): cadherin 5, type 2, VE-cadherin [K06533]
* NECTIN3 (128913469): poliovirus receptor-related protein 3 [K06592]
* NECTIN4 (128901043): poliovirus receptor-related 4 [K06593]
* RAP1B (128911066): ras-related protein Rap-1b isoform X1 [K07836]
* RAC2 (128904055): Ras-related C3 botulinum toxin substrate 2 [K07860]
* RAC3 (128917830): Ras-related C3 botulinum toxin substrate 3 [K07861]
* 128901961: tyrosine-protein kinase Fer-like isoform X1 [K08889; EC 2.7.10.2]
* FER (128902185): tyrosine-protein kinase Fer isoform X1 [K08889; EC 2.7.10.2]
* MYL2 (128917078): myosin regulatory light chain 2, ventricular/cardiac muscle isoform [K10351]
* MYL7 (128900146): myosin regulatory light chain 7 [K12754]
* MYL9 (128916761): myosin regulatory light polypeptide 9 [K12755]
* MYL10 (128913119): myosin regulatory light chain 10 [K12756]
* 128905677: myosin regulatory light chain 2, smooth muscle minor isoform-like [K12757]
* MYL12B (128905690): myosin regulatory light chain 12B isoform X1 [K12757]
* ACP1 (128906733): low molecular weight phosphotyrosine protein phosphatase isoform X1 [K14394; EC 3.1.3.2, 3.1.3.48]
* IQGAP1 (128914568): ras GTPase-activating-like protein IQGAP1 [K16848]
* ROCK2 (128906645): rho-associated protein kinase 2 isoform X1 [K17388; EC 2.7.11.39]
* KRIT1 (128906003): Krev interaction trapped protein 1 [K17705]
* PDCD10 (128911207): programmed cell death protein 10 [K18269]
* ARHGAP29 (128913991): Rho GTPase-activating protein 29 [K20644]
* SMAD3 (128914494): mothers against decapentaplegic homolog 3 [K23605]
* WASL (128915902): neural Wiskott-Aldrich syndrome protein [K23612]
* HEG1 (128912856): protein HEG [K24472]
* CCM2 (128905662): cerebral cavernous malformations 2 [K26416]
* RADIL (128914006): Ras-associating and dilute domain-containing protein [K26418]
